pyrimidine deoxyribonucleotides de novo biosynthesis II

Organism: Mimulus guttatus
Source: MguttatusCyc enzyme list, placed on PMN pathways by enzyme name (computationally predicted pathway/genome database)

Identifier: PWY-7187
Pathway class: Pyrimidine Deoxyribonucleotide De Novo Biosynthesis
Part of: superpathway of pyrimidine deoxyribonucleotides de novo biosynthesis (E. coli)
Linked pathways: dCTP -> pyrimidine deoxyribonucleotides de novo biosynthesis I
Evidence in the reference record: experimental

Steps:
1. formate + CTP + H+ => dCTP + CO2 + H2O (EC 1.1.98.6; RXN0-723)
   no enzyme is linked to this step in the database
2. H+ + H2O + dCTP => ammonium + dUTP (EC 3.5.4.13; DCTP-DEAM-RXN)
   no enzyme is linked to this step in the database
3. formate + UTP + H+ => dUTP + CO2 + H2O (EC 1.1.98.6; RXN0-724)
   no enzyme is linked to this step in the database
4. dUTP + H2O => H+ + dUMP + diphosphate (EC 3.6.1.23, 3.6.1.9; DUTP-PYROP-RXN)
   enzyme: dUTP diphosphatase, encoded by Migut.N00497
   follows step 2
5. a 5,10-methylenetetrahydrofolate + dUMP => dTMP + a 7,8-dihydrofolate (EC 2.1.1.45; THYMIDYLATESYN-RXN)
   enzyme: thymidylate synthase, encoded by Migut.N00482
6. ATP + dTMP => ADP + dTDP (EC 2.7.4.12, 2.7.4.13, 2.7.4.9; DTMPKI-RXN)
   enzyme: dTMP kinase, encoded by Migut.K01441, Migut.N00020
7. ATP + dTDP => ADP + dTTP (EC 2.7.4.6; DTDPKIN-RXN)
   no enzyme is linked to this step in the database

Genes (4): Migut.N00497, Migut.N00482, Migut.K01441, Migut.N00020
